KDO(2)-lipid A biosynthesis in Bradyrhizobium pachyrhizi

Class: Glycolipid biosynthesis. Proteins placed by automatic annotation (unreviewed entries).

Other members. Genes: acpP (GPL21_24270, A0A0R3BQX5)
